# Glycine, serine and threonine metabolism - Lachnoclostridium sp. YL32
KEGG pathway lacy00260
Organism: Lachnoclostridium sp. YL32 (Prokaryotes > Bacteria > Clostridia > Lachnoclostridium)
Derived from the reference map by orthology, which does not show that the pathway is active here.
Class: Metabolism > Amino acid metabolism

Serine is derived from 3-phospho-D-glycerate, an intermediate of glycolysis, and glycine is derived from serine. Threonine is an essential amino acid, which animals cannot synthesize. In bacteria and plants, threonine is derived from aspartate.

Glycine cleavage system (module M00621, complete in this genome)
(1) Glycine + Lipoylprotein <=> [Protein]-S8-aminomethyldihydrolipoyllysine + CO2 (R03425, EC 1.4.4.2). Catalysed by glycine cleavage system P protein (glycine dehydrogenase) subunit 1: A4V08_18410; glycine cleavage system P protein (glycine dehydrogenase) subunit 2: A4V08_18415.
(2) [Protein]-S8-aminomethyldihydrolipoyllysine + Tetrahydrofolate <=> Dihydrolipoylprotein + 5,10-Methylenetetrahydrofolate + Ammonia (R04125, EC 2.1.2.10). Catalysed by glycine cleavage system T protein (aminomethyltransferase): A4V08_18400.
(3) Dihydrolipoylprotein => Lipoylprotein. Dihydrolipoylprotein + NAD+ <=> Lipoylprotein + NADH + H+ (R03815, EC 1.8.1.4). Catalysed by dihydrolipoyl dehydrogenase: A4V08_18425, A4V08_22795.
(4) From the substrate of step 2: Glycine + Tetrahydrofolate => Ammonia + 5,10-Methylenetetrahydrofolate. Glycine + Tetrahydrofolate + NAD+ <=> 5,10-Methylenetetrahydrofolate + Ammonia + CO2 + NADH + H+ (R01221, EC 1.4.1.27). Catalysed by glycine cleavage system P protein (glycine dehydrogenase) subunit 1: A4V08_18410; glycine cleavage system P protein (glycine dehydrogenase) subunit 2: A4V08_18415; dihydrolipoyl dehydrogenase: A4V08_18425, A4V08_22795; glycine cleavage system T protein (aminomethyltransferase): A4V08_18400; glycine cleavage system H protein: A4V08_18405.

Threonine biosynthesis, aspartate => homoserine => threonine (module M00018, partly present)
(1) L-Aspartate => 4-Phospho-L-aspartate. ATP + L-Aspartate <=> ADP + 4-Phospho-L-aspartate (R00480, EC 2.7.2.4). Catalysed by aspartate kinase: A4V08_12205, A4V08_33905.
(2) 4-Phospho-L-aspartate => L-Aspartate 4-semialdehyde. L-Aspartate 4-semialdehyde + Orthophosphate + NADP+ <=> 4-Phospho-L-aspartate + NADPH + H+ (R02291, EC 1.2.1.11). Catalysed by aspartate-semialdehyde dehydrogenase: A4V08_01695.
(3) L-Aspartate 4-semialdehyde <=> L-Homoserine. L-Homoserine + NAD+ <=> L-Aspartate 4-semialdehyde + NADH + H+ (R01773, EC 1.1.1.3). Catalysed by homoserine dehydrogenase: A4V08_22320. Alternatively: L-Homoserine + NADP+ <=> L-Aspartate 4-semialdehyde + NADPH + H+ (R01775, EC 1.1.1.3). Catalysed by homoserine dehydrogenase: A4V08_22320.
(4) L-Homoserine => O-Phospho-L-homoserine. Reaction R01771. No gene is listed for this step.
(5) O-Phospho-L-homoserine => L-Threonine. O-Phospho-L-homoserine + H2O <=> L-Threonine + Orthophosphate (R01466, EC 4.2.3.1). Catalysed by threonine synthase: A4V08_20960.

Serine biosynthesis, glycerate-3P => serine (module M00020, partly present)
(1) 3-Phospho-D-glycerate <=> 3-Phosphonooxypyruvate. 3-Phospho-D-glycerate + NAD+ <=> 3-Phosphonooxypyruvate + NADH + H+ (R01513, EC 1.1.1.95). Catalysed by D-3-phosphoglycerate dehydrogenase / 2-oxoglutarate reductase: A4V08_23515.
(2) 3-Phosphonooxypyruvate <=> O-Phospho-L-serine. O-Phospho-L-serine + 2-Oxoglutarate <=> 3-Phosphonooxypyruvate + L-Glutamate (R04173, EC 2.6.1.52). Catalysed by phosphoserine aminotransferase: A4V08_23510.
(3) O-Phospho-L-serine => L-Serine. Reaction R00582. No gene is listed for this step.

Further reactions
  Glycine <=> L-Serine. 5,10-Methylenetetrahydrofolate + Glycine + H2O <=> Tetrahydrofolate + L-Serine (R00945, EC 2.1.2.1). Catalysed by glycine hydroxymethyltransferase: glyA (A4V08_24820).
  L-Serine => Pyruvate. L-Serine <=> Pyruvate + Ammonia (R00220, EC 4.3.1.17, 4.3.1.19). Catalysed by L-serine dehydratase: A4V08_33305, A4V08_33310; threonine dehydratase: A4V08_00975.
  L-2,4-Diaminobutanoate => 1,3-Diaminopropane. L-2,4-Diaminobutanoate <=> 1,3-Diaminopropane + CO2 (R07650, EC 4.1.1.86). Catalysed by L-2,4-diaminobutyrate decarboxylase: A4V08_09485.
  L-Threonine <=> Glycine. L-Threonine <=> Glycine + Acetaldehyde (R00751, EC 4.1.2.48). Catalysed by threonine aldolase: A4V08_05230, A4V08_14015.
  Glycine <=> L-Allothreonine. L-Allothreonine <=> Glycine + Acetaldehyde (R06171, EC 4.1.2.48). Catalysed by threonine aldolase: A4V08_05230, A4V08_14015.
  L-Threonine => 2-Oxobutanoate. L-Threonine <=> 2-Oxobutanoate + Ammonia (R00996, EC 4.3.1.19). Catalysed by threonine dehydratase: A4V08_00975.
  D-Serine <=> Pyruvate. D-Serine <=> Pyruvate + Ammonia (R00221, EC 4.3.1.18). Catalysed by D-serine dehydratase: A4V08_05850.
  L-Serine => Phosphatidylserine. CDP-diacylglycerol + L-Serine <=> CMP + Phosphatidylserine (R01800, EC 2.7.8.8). Catalysed by CDP-diacylglycerol---serine O-phosphatidyltransferase: A4V08_25690.
  L-Serine => L-Tryptophan. L-Serine + Indoleglycerol phosphate <=> L-Tryptophan + D-Glyceraldehyde 3-phosphate + H2O (R02722, EC 4.2.1.20). Catalysed by tryptophan synthase alpha chain: A4V08_14680; tryptophan synthase beta chain: A4V08_14685.
  D-Glycerate <=> Hydroxypyruvate. D-Glycerate + NAD+ <=> Hydroxypyruvate + NADH + H+ (R01388, EC 1.1.1.29). Catalysed by glycerate dehydrogenase: A4V08_06580, A4V08_16535, A4V08_19455, A4V08_24930.
  D-Glycerate => 2-Phospho-D-glycerate. D-Glycerate + ATP <=> 2-Phospho-D-glycerate + ADP (R08572, EC 2.7.1.165). Catalysed by glycerate 2-kinase: A4V08_24830.
  2-Phospho-D-glycerate <=> 3-Phospho-D-glycerate (R01518, EC 5.4.2.12). Catalysed by 2,3-bisphosphoglycerate-independent phosphoglycerate mutase: A4V08_29125.

Modules complete in this genome
  Glycine cleavage system (M00621)
